AGORA2 Enterococcus faecalis ERR1203927: Thiamine metabolism
Organism: Enterococcus faecalis ERR1203927
7 reactions and 7 genes.

reaction | equation | compartment | EC | gene rule | PMID
THZPSN: thiazole phosphate synthesis | ATP + L-cysteine + 1-deoxy-D-xylulose 5-phosphate + L-tyrosine => 4-Hydroxy-benzyl alcohol + 4-Methyl-5-(2-phosphoethyl)-thiazole + L-alanine + AMP + CO2 + H2O + H+ + Diphosphate | cytosol | - | unknown genes and (ERR1203927.contigs.RAST.CDS.2597 or ERR1203927.contigs.RAST.CDS.1814) | -
TMPPP: thiamine-phosphate diphosphorylase | 2-Methyl-4-amino-5-hydroxymethylpyrimidine diphosphate + 4-Methyl-5-(2-phosphoethyl)-thiazole + H+ => Diphosphate + Thiamin monophosphate | cytosol | 2.5.1.3 | ERR1203927.contigs.RAST.CDS.2447 | -
TMDPK: Thiamin Pyrophosphokinase (Ec 2.7.6.2) | ATP + Thiamin => AMP + H+ + Thiamine diphosphate | cytosol | 2.7.6.2 | ERR1203927.contigs.RAST.CDS.470 | -
TMN: thiaminase | H2O + Thiamin => 4-Amino-5-hydroxymethyl-2-methylpyrimidine + 4-Methyl-5-(2-hydroxyethyl)-thiazole + H+ | cytosol | 3.5.99.2 | ERR1203927.contigs.RAST.CDS.2438 | -
HMPK1: hydroxymethylpyrimidine kinase (ATP) | 4-Amino-5-hydroxymethyl-2-methylpyrimidine + ATP => 4-Amino-2-methyl-5-phosphomethylpyrimidine + ADP + H+ | cytosol | 2.7.1.49 | ERR1203927.contigs.RAST.CDS.2446 | -
PMPK: phosphomethylpyrimidine kinase | 4-Amino-2-methyl-5-phosphomethylpyrimidine + ATP => 2-Methyl-4-amino-5-hydroxymethylpyrimidine diphosphate + ADP | cytosol | 2.7.4.7 | ERR1203927.contigs.RAST.CDS.2446 | -
HETZK: hydroxyethylthiazole kinase | 4-Methyl-5-(2-hydroxyethyl)-thiazole + ATP => 4-Methyl-5-(2-phosphoethyl)-thiazole + ADP + H+ | cytosol | 2.7.1.50 | ERR1203927.contigs.RAST.CDS.2448 | -

Genes: ERR1203927.contigs.RAST.CDS.2448, ERR1203927.contigs.RAST.CDS.2446, ERR1203927.contigs.RAST.CDS.2597, ERR1203927.contigs.RAST.CDS.1814, ERR1203927.contigs.RAST.CDS.470, ERR1203927.contigs.RAST.CDS.2438, ERR1203927.contigs.RAST.CDS.2447